Bacterial secretion system - Hungateiclostridiaceae bacterium KB18
KEGG pathway ruk03070
Organism: Hungateiclostridiaceae bacterium KB18 (Prokaryotes > Bacteria > Clostridia > unclassified Oscillospiraceae)
The steps and any description are KEGG's general ones. This genome's genes are matched to them by orthology.
Class: Environmental Information Processing > Membrane transport

Gram-negative bacteria secrete a wide range of proteins whose functions include biogenesis of organelles, such as pilli and flagella, nutrient acquisition, virulence, and efflux of drugs and other toxins. Six distinct secretion systems have been shown to mediate protein export through the inner and outer membranes of Gram-negative bacteria. These pathways are highly conserved throughout the Gram-negative bacterial species. In Gram-positive bacteria, secreted proteins are commonly translocated across the single membrane by the Sec pathway or the two-arginine (Tat) pathway.

Genes:
* A4V00_08410: hypothetical protein [K12257]
* A4V00_14070: preprotein translocase subunit SecE [K03073]
* A4V00_10305: preprotein translocase subunit SecG [K03075]
* A4V00_10050: preprotein translocase subunit SecY [K03076]
* A4V00_00785: preprotein translocase subunit YajC [K03210]
* A4V00_08950: hypothetical protein [K03217]
* A4V00_06435: preprotein translocase subunit SecA [K03070; EC 7.4.2.8]
* A4V00_13510: signal recognition particle-docking protein FtsY [K03110]
* A4V00_14470: signal recognition particle protein [K03106; EC 3.6.5.4]
* A4V00_01810: conjugal transfer protein TraG [K03205; EC 7.4.2.8]
* A4V00_03035: hypothetical protein [K03205; EC 7.4.2.8]
* A4V00_05390: conjugal transfer protein TraG [K03205; EC 7.4.2.8]
* A4V00_17570: hypothetical protein [K03205; EC 7.4.2.8]
* A4V00_17750: hypothetical protein [K03205; EC 7.4.2.8]
* A4V00_05485: conjugal transfer protein TraG [K03205; EC 7.4.2.8]
* A4V00_15435: conjugal transfer protein TraG [K03205; EC 7.4.2.8]
* A4V00_16415: hypothetical protein [K03205; EC 7.4.2.8]
